Pathway: beta-Lactam resistance - Guptibacillus hwajinpoensis
KEGG pathway phj01501
Organism: Guptibacillus hwajinpoensis (Prokaryotes > Bacteria > Bacilli > Guptibacillus)
Projected from a reference pathway through KEGG orthologs, so not all of it need apply to this organism.
Class: Human Diseases > Drug resistance: antimicrobial

Interactions and regulation (reference wiring, genes placed by orthology):
- beta-Lactam antibiotics inhibits LC071_02355 [mrcA]/LC071_20165 [mrcA], LC071_05840 [pbp1b], LC071_15045 [pbp2A], the complex of LC071_20735 [acrB] + LC071_20740 [acrA] and LC071_07745 [abcA].
- beta-Lactam antibiotics indirectly activates LC071_20685 [oppB]/LC071_20695 [oppD]/LC071_20700 [oppF].
- LC071_20685 [oppB]/LC071_20695 [oppD]/LC071_20700 [oppF] indirectly activates LC071_08995 [nagZ].

Genes:
- LC071_08995: glycoside hydrolase family 3 N-terminal domain-containing protein [K01207; EC 3.2.1.52]
- LC071_20685: ABC transporter permease [K15581]
- LC071_20695: ABC transporter ATP-binding protein [K15583]
- LC071_20700: ATP-binding cassette domain-containing protein [K10823]
- LC071_20740: efflux RND transporter periplasmic adaptor subunit [K03585]
- LC071_20735: efflux RND transporter permease subunit [K18138]
- LC071_07745: ABC transporter ATP-binding protein [K18104; EC 7.6.2.2]
- LC071_02355: PBP1A family penicillin-binding protein [K05366; EC 2.4.99.28, 3.4.16.4]
- LC071_20165: PBP1A family penicillin-binding protein [K05366; EC 2.4.99.28, 3.4.16.4]
- LC071_05840: transglycosylase domain-containing protein [K03693]
- LC071_15045: PBP1A family penicillin-binding protein [K12555; EC 2.4.99.28, 3.4.16.4]
